Aflatoxin biosynthesis in Cryptosporidium hominis TU502
Subsystem of Path2Models BMID000000141970, a genome-scale metabolic model of Cryptosporidium hominis TU502. It holds 1 reaction and 1 gene.
The model assigns no subsystems; reactions are grouped by the KEGG pathway of their KEGG reaction, so a group may be only a fragment of its pathway. Arrows are two-way because the pipeline did not curate directions.

- H(+) + malonyl-CoA(5-) + ADP + phosphate <-> acetyl-CoA(4-) + ATP + bicarbonate in the intracellular. Acetyl-CoA:carbon-dioxide ligase (ADP-forming) (EC 6.4.1.2), encoded by Chro.80425.